# Protein biosynthesis > organelle machinery > translation termination > ribosome recycling factor (RRF)

Organism: Musa acuminata
Source: MapMan bin assignment (PLAZA 5.0)

Genes assigned to this bin (2):
- Ma10_g16580
- Ma07_g07510

Identifier: 17.7.5.3
Parent bin: Protein biosynthesis > organelle machinery > translation termination
